# Oxidative phosphorylation - Glutamicibacter ectropisis
KEGG pathway gey00190
Organism: Glutamicibacter ectropisis (Prokaryotes > Bacteria > Actinomycetota > Glutamicibacter)
Genes are placed on KEGG's reference pathway by orthology. The organism may not use every step.
Only part of this genome's gene assignments is listed here.
Class: Metabolism > Energy metabolism

## Reactions
- Succinate + Quinone => Fumarate + Hydroquinone. Quinone + Succinate <=> Hydroquinone + Fumarate (R02164, EC 1.3.5.1). Catalysed by succinate dehydrogenase flavoprotein subunit: QMQ05_08860; succinate dehydrogenase cytochrome b subunit: sdhC (QMQ05_03475).

## Other genes on the map
- cydB (QMQ05_09965): cytochrome bd ubiquinol oxidase subunit II [K00426; EC 7.1.1.7]
- atpB (QMQ05_06120): F-type H+-transporting ATPase subunit a [K02108]
- QMQ05_06125: F0F1 ATP synthase subunit C [K02110]
- atpA (QMQ05_06140): F-type H+/Na+-transporting ATPase subunit alpha [K02111; EC 7.1.2.2, 7.2.2.1]
- atpD (QMQ05_06150): F-type H+/Na+-transporting ATPase subunit beta [K02112; EC 7.1.2.2, 7.2.2.1]
- QMQ05_06135: F0F1 ATP synthase subunit delta [K02113]
- QMQ05_06155: F0F1 ATP synthase subunit epsilon [K02114]
- ctaD (QMQ05_08185): cytochrome c oxidase subunit I [K02274; EC 7.1.1.9]
- coxB (QMQ05_08190): cytochrome c oxidase subunit II [K02275; EC 7.1.1.9]
- QMQ05_08155: Rieske 2Fe-2S domain-containing protein [K03890; EC 7.1.1.8]
- ppk2 (QMQ05_05235): polyphosphate kinase [K22468; EC 2.7.4.34]
- QMQ05_08180: cytochrome c oxidase subunit 4 [K27109; EC 7.1.1.9]

## Modules complete in this genome
- Succinate dehydrogenase, prokaryotes (M00149)
- Cytochrome bc1 complex respiratory unit (M00151)
- Cytochrome c oxidase, prokaryotes (M00155)
- F-type ATPase, prokaryotes and chloroplasts (M00157)
